A KEGG organism pathway
Organism: Agelaius tricolor (tricolored blackbird) (Eukaryotes > Animals > Birds > Passeriformes)
Derived from the reference map by orthology, which does not show that the pathway is active here.
Only part of this genome's gene assignments is listed here.

## Genes
  TYRO3 (139590140): TYRO3 protein tyrosine kinase 3 [K05116; EC 2.7.10.1]
  139585925: C-type lectin domain family 4 member L/M [K06563]

The pathway described above: Virion - Flavivirus and Alphavirus - Agelaius tricolor (tricolored blackbird)
KEGG pathway atrc03264
Class: Genetic Information Processing > Information processing in viruses
